NAD(+) biosynthesis in Geococcyx californianus

Class: Cofactor biosynthesis. Proteins placed by automatic annotation (unreviewed entries).

Sub-pathway: nicotinamide D-ribonucleotide from 5-phospho-alpha-D-ribose 1-diphosphate and nicotinamide
Step 1 of 1: nicotinamide phosphoribosyltransferase (EC 2.4.2.12). Genes: Nampt (GEOCAL_R10514, A0A7K4IWT7)
  beta-nicotinamide D-ribonucleotide + diphosphate = 5-phospho-alpha-D-ribose 1-diphosphate + nicotinamide + H(+) [RHEA:16149]

Sub-pathway: nicotinate D-ribonucleotide from nicotinate
Step 1 of 1: nicotinate phosphoribosyltransferase (EC 6.3.4.21). Genes: Naprt (GEOCAL_R08611, A0A7K4JMJ0)
  5-phospho-alpha-D-ribose 1-diphosphate + nicotinate + ATP + H2O = nicotinate beta-D-ribonucleotide + ADP + phosphate + diphosphate [RHEA:36163]

Sub-pathway: deamido-NAD(+) from nicotinate D-ribonucleotide
Step 1 of 1: nicotinate-nucleotide adenylyltransferase (EC 2.7.7.18); nicotinamide-nucleotide adenylyltransferase (EC 2.7.7.1). Genes: Nmnat1 (GEOCAL_R10833, A0A7K4JA83), Nmnat3 (GEOCAL_R06777, A0A7K4JC30), Nmnat2 (GEOCAL_R12552, A0A7K4JCS3)
  nicotinate beta-D-ribonucleotide + ATP + H(+) = deamido-NAD(+) + diphosphate [RHEA:22860]
  beta-nicotinamide D-ribonucleotide + ATP + H(+) = diphosphate + NAD(+) [RHEA:21360]

Not placed at a step:
Other members. Genes: Qprt (GEOCAL_R11716, A0A7K4IXQ5), Nadsyn1 (GEOCAL_R07779, A0A7K4JLQ1)
